Fatty acid beta-oxidation in Pseudomonas nicosulfuronedens

Class: Lipid metabolism. Proteins placed by automatic annotation (unreviewed entries).

Member: enoyl-CoA hydratase (EC 4.2.1.17); 3-hydroxyacyl-CoA dehydrogenase (EC 1.1.1.35); 3-hydroxybutyryl-CoA epimerase (EC 5.1.2.3); Delta(3)-Delta(2)-enoyl-CoA isomerase (EC 5.3.3.8). Genes: fadB (FAS41_24690, A0A5R9QPB3)
  a (3S)-3-hydroxyacyl-CoA = a (2E)-enoyl-CoA + H2O [RHEA:16105]
  a (3S)-3-hydroxyacyl-CoA + NAD(+) = a 3-oxoacyl-CoA + NADH + H(+) [RHEA:22432]
  a 4-saturated-(3S)-3-hydroxyacyl-CoA = a (3E)-enoyl-CoA + H2O [RHEA:20724]
  (3S)-3-hydroxybutanoyl-CoA = (3R)-3-hydroxybutanoyl-CoA [RHEA:21760]
  a (3E)-enoyl-CoA = a 4-saturated (2E)-enoyl-CoA [RHEA:45228]
  a (3Z)-enoyl-CoA = a 4-saturated (2E)-enoyl-CoA [RHEA:45900]
Member: long-chain-acyl-CoA dehydrogenase (EC 1.3.8.8); medium-chain acyl-CoA dehydrogenase (EC 1.3.8.7). Genes: FAS41_10200 (A0A5R9R7X7)
  a long-chain 2,3-saturated fatty acyl-CoA + oxidized [electron-transfer flavoprotein] + H(+) = a long-chain (2E)-enoyl-CoA + reduced [electron-transfer flavoprotein] [RHEA:17721]
  a medium-chain 2,3-saturated fatty acyl-CoA + oxidized [electron-transfer flavoprotein] + H(+) = a medium-chain (2E)-enoyl-CoA + reduced [electron-transfer flavoprotein] [RHEA:14477]
Member: acetyl-CoA C-acyltransferase (EC 2.3.1.16). Genes: fadA (FAS41_24695, A0A5R9QQZ9)
  an acyl-CoA + acetyl-CoA = a 3-oxoacyl-CoA + CoA [RHEA:21564]
Member: 3-hydroxyacyl-CoA dehydrogenase (EC 1.1.1.35). Genes: FAS41_26135 (A0A5R9QNS7), FAS41_19775 (A0A5R9QUK8), FAS41_01725 (A0A5R9RTA2)
  a (3S)-3-hydroxyacyl-CoA + NAD(+) = a 3-oxoacyl-CoA + NADH + H(+) [RHEA:22432]
Other members. Genes: FAS41_25985 (A0A5R9QNX6), FAS41_21895 (A0A5R9QSJ4)
